Organism: Frondihabitans australicus. Proteins placed by automatic annotation (unreviewed entries).

Member: apolipoprotein N-acyltransferase (EC 2.3.1.269). Genes: lnt (C8E83_1353, A0A495IE14)
  N-terminal S-1,2-diacyl-sn-glyceryl-L-cysteinyl-[lipoprotein] + a glycerophospholipid = N-acyl-S-1,2-diacyl-sn-glyceryl-L-cysteinyl-[lipoprotein] + a 2-acyl-sn-glycero-3-phospholipid + H(+) [RHEA:48228]

Pathway: lipoprotein biosynthesis (N-acyl transfer) (protein modification) in Frondihabitans australicus.
